EMBL GEMs Garciella nitratireducens DSM 15102: Vitamins and Cofactor Biosynthesis
Organism: Garciella nitratireducens DSM 15102
3 reactions and 3 genes.
The model file names no subsystems; reactions are grouped by the subsystem or pathway that their identifiers have in BiGG, VMH, KEGG or MetaCyc, so a group may be only a fragment of its pathway.

1. Acyl Carrier Protein Synthase (ACPS), EC 3.6.1.-
   CoA + H2O => 2 H+ + Pantetheine 4'-phosphate + Adenosine 3',5'-bisphosphate  (cytosol)
   Genes: WP_087678069.1

2. 2C-methyl-D-erythritol 2,4 cyclodiphosphate dehydratase (MECDPDH4)
   2-C-methyl-D-erythritol 2,4-cyclodiphosphate + H+ + Ferredoxin (reduced form 4:2) => 1-hydroxy-2-methyl-2-(E)-butenyl 4-diphosphate + H2O + Ferredoxin (oxidized form 4:2)  (cytosol)
   Genes: WP_087677619.1

3. Phosphopantothenate-cysteine ligase (PPNCL), EC 6.3.2.5
   D-4'-Phosphopantothenate + CTP + L-Cysteine => N-((R)-4-Phosphopantothenoyl)-L-cysteine + CDP + H+ + Phosphate  (cytosol)
   Genes: WP_087677676.1

Genes: WP_087678069.1, WP_087677619.1, WP_087677676.1